# Cell cycle organisation > mitosis and meiosis > meiotic recombination > meiotic crossover > RTR Holliday junction dissolution complex > non-catalytic component RMI1

Organism: Capsicum annuum
Source: MapMan bin assignment (PLAZA 5.0)

Genes assigned to this bin (1):
- CAN.G2034.2

Identifier: 13.3.5.5.3.3
Parent bin: Cell cycle organisation > mitosis and meiosis > meiotic recombination > meiotic crossover > RTR Holliday junction dissolution complex
